2-oxoisovalerate decarboxylation to isobutanoyl-CoA

Organism: Fragaria vesca subsp. Vesca
Source: Fvesca_vescaCyc enzyme list, placed on PMN pathways by enzyme name (computationally predicted pathway/genome database)

Identifier: PWY-5046
Synonyms: branched-chain α-keto acid dehydrogenase system; branched-chain α-keto acid dehydrogenase complex; branched-chain 2-oxo acid dehydrogenase complex; branched-chain 2-oxo acid dehydrogenase system
Pathway class: Respiration
Evidence in the reference record: computational

Summary (from the reference record of this pathway):
General information: Branched-chain α-keto acid dehydrogenase, also known as BCKDH, is a mitochondrial multienzyme complex that catalyzes the oxidative decarboxylation of branched-chain α-keto acids, which are the result of the deamination of branched-chain amino acids, such as L-leucine, L-isoleucine and L-valine (see superpathway of leucine, valine, and isoleucine biosynthesis). BCKDH is composed of three catalytic units: (i) a branched-chain α-keto acid decarboxylase, also refered to as E1 subunit (EC 1.2.4.4). This subunit is itself composed of two types of subunits: E1α and E1β; (ii) a dihydrolipoyl transacylase, E2 (EC 2.3.1.168), which was shown to form a 24-mer core with octagonal symmetry [PMID 10933498]; and (iii) a dihydrolipoyl dehydrogenase E3 (EC 1.8.1.4).

Reaction steps:
1. 3-methyl-2-oxobutanoate + a [BCAA dehydrogenase E2 protein] N6-lipoyl-L-lysine + H+ => an [apo BCAA dehydrogenase E2 protein] N6-S-[2-methylpropanoyl]dihydrolipoyl-L-lysine + CO2 (EC 1.2.4.4; 1.2.4.4-RXN)
   enzyme: 3-methyl-2-oxobutanoate dehydrogenase, encoded by FvH4_6g52930, FvH4_3g45860, FvH4_4g20900, FvH4_1g24490
   follows step 3
2. an [apo BCAA dehydrogenase E2 protein] N6-S-[2-methylpropanoyl]dihydrolipoyl-L-lysine + coenzyme A => isobutanoyl-CoA + an [apo BCAA dehydrogenase E2 protein] N6-dihydrolipoyl-L-lysine (EC 2.3.1.168; 2.3.1.168-RXN)
   enzyme: dihydrolipoyllysine-residue (2-methylpropanoyl)transferase, encoded by FvH4_2g21082, FvH4_4g18561, FvH4_4g29931
3. an [apo BCAA dehydrogenase E2 protein] N6-dihydrolipoyl-L-lysine + NAD+ <=> a [BCAA dehydrogenase E2 protein] N6-lipoyl-L-lysine + NADH + H+ (EC 1.8.1.4; RXN-7719)
   enzyme: dihydrolipoamide dehydrogenase, encoded by FvH4_4g19440, FvH4_4g20900

Genes (8): FvH4_6g52930, FvH4_3g45860, FvH4_4g20900, FvH4_1g24490, FvH4_2g21082, FvH4_4g18561, FvH4_4g29931, FvH4_4g19440
